MapMan bin: Cytoskeleton organisation > actin and tubulin folding > post-CCT Tubulin folding pathway > TFC tubulin folding cofactors > cofactor (TFC-E)
Species: Citrus clementina
Database: MapMan bin assignment (PLAZA 5.0)
Identifier: 20.3.3.1.5
Parent bin: Cytoskeleton organisation > actin and tubulin folding > post-CCT Tubulin folding pathway > TFC tubulin folding cofactors

Genes assigned to this bin (1):
- LOC18053490 (tubulin-folding cofactor E)
